Bacterial secretion system - Candidatus Kinetoplastidibacterium crithidiae TCC036E
KEGG pathway kct03070
Organism: Candidatus Kinetoplastidibacterium crithidiae TCC036E (Prokaryotes > Bacteria > Betaproteobacteria > Kinetoplastidibacterium)
Genes are placed on KEGG's reference pathway by orthology. The organism may not use every step.
Class: Environmental Information Processing > Membrane transport

Genes:
  CDEE_0345: preprotein translocase subunit SecD [K03072]
  CDEE_0344: preprotein translocase subunit SecF [K03074]
  CDEE_0202: preprotein translocase subunit SecE [K03073]
  CDEE_0810: preprotein translocase subunit SecG [K03075]
  CDEE_0164: preprotein translocase subunit SecY [K03076]
  CDEE_0346: preprotein translocase subunit YajC [K03210]
  CDEE_0208: preprotein translocase subunit YidC [K03217]
  CDEE_0888: preprotein translocase subunit SecA [K03070; EC 7.4.2.8]
  CDEE_0521: fused signal recognition particle receptor [K03110]
  CDEE_0070: preprotein translocase subunit SecB [K03071]
  CDEE_0301: signal recognition particle subunit SRP54 [K03106; EC 3.6.5.4]
